Reactions with no subsystem in Rhodotorula toruloides (part 17 of 17)
Subsystem of IMPORTMODELS (hanpo-GEM), a genome-scale metabolic model of Rhodotorula toruloides. It holds 2946 reactions and 324 genes.

reaction | equation | compartment | EC | gene rule | PMID
1-phosphatidyl-1D-myo-inositol (1-18:3, 2-18:3) transport, ER membrane-vacuolar membrane | 1-phosphatidyl-1D-myo-inositol (1-18:3, 2-18:3) [endoplasmic reticulum membrane] ⇌ 1-phosphatidyl-1D-myo-inositol (1-18:3, 2-18:3) [vacuolar membrane] | several | - | - | -
phosphatidylinositol 4-kinase (1-18:3, 2-18:3), vacuolar membrane | 1-phosphatidyl-1D-myo-inositol (1-18:3, 2-18:3) + ATP → 1-phosphatidyl-1D-myo-inositol 4-phosphate (1-18:3, 2-18:3) + H+ + ADP | vacuolar membrane | - | RHTO_02338 | -
1-phosphatidyl-1D-myo-inositol (1-18:3, 2-18:3) transport, ER membrane-nucleus | 1-phosphatidyl-1D-myo-inositol (1-18:3, 2-18:3) [endoplasmic reticulum membrane] ⇌ 1-phosphatidyl-1D-myo-inositol (1-18:3, 2-18:3) [nucleus] | several | - | - | -
phosphatidylinositol 4-kinase (1-18:3, 2-18:3), nucleus | 1-phosphatidyl-1D-myo-inositol (1-18:3, 2-18:3) + ATP → 1-phosphatidyl-1D-myo-inositol 4-phosphate (1-18:3, 2-18:3) + ADP + H+ | nucleus | - | RHTO_02780 or RHTO_03971 | -
PI 4-P 5-kinase (1-18:3, 2-18:3), nucleus | 1-phosphatidyl-1D-myo-inositol 4-phosphate (1-18:3, 2-18:3) + ATP → 1-phosphatidyl-1D-myo-inositol 4,5-bisphosphate (1-18:3, 2-18:3) + ADP + H+ | nucleus | - | RHTO_00646 | -
PI 4,5-P2 phospholipase C (1-18:3, 2-18:3), nucleus | 1-phosphatidyl-1D-myo-inositol 4,5-bisphosphate (1-18:3, 2-18:3) + H2O → diglyceride (1-18:3, 2-18:3) + 1D-myo-inositol 1,4,5-trisphosphate + H+ | nucleus | - | RHTO_03876 | -
1-phosphatidyl-1D-myo-inositol 4,5-bisphosphate (1-18:3, 2-18:3) transport, nucleus-cytoplasm | 1-phosphatidyl-1D-myo-inositol 4,5-bisphosphate (1-18:3, 2-18:3) [nucleus] ⇌ 1-phosphatidyl-1D-myo-inositol 4,5-bisphosphate (1-18:3, 2-18:3) [cytoplasm] | several | - | - | -
PI 4,5-P2 phospholipase C (1-18:3, 2-18:3), cytoplasm | 1-phosphatidyl-1D-myo-inositol 4,5-bisphosphate (1-18:3, 2-18:3) + H2O → diglyceride (1-18:3, 2-18:3) + H+ + 1D-myo-inositol 1,4,5-trisphosphate | cytoplasm | - | RHTO_03876 | -
PI 4,5-P2 phosphatase (1-18:3, 2-18:3), cytoplasm | 1-phosphatidyl-1D-myo-inositol 4,5-bisphosphate (1-18:3, 2-18:3) + H2O → 1-phosphatidyl-1D-myo-inositol 4-phosphate (1-18:3, 2-18:3) + phosphate | cytoplasm | - | RHTO_02964 | -
1-phosphatidyl-1D-myo-inositol 4-phosphate (1-18:3, 2-18:3) SLIME rxn | 1-phosphatidyl-1D-myo-inositol 4-phosphate (1-18:3, 2-18:3) → 0.55686 C18:3 chain + 0.85504 1-phosphatidyl-1D-myo-inositol backbone | cytoplasm | - | - | -
1-phosphatidyl-1D-myo-inositol 4,5-bisphosphate (1-18:3, 2-18:3) transport, cell envelope-cytoplasm | 1-phosphatidyl-1D-myo-inositol 4,5-bisphosphate (1-18:3, 2-18:3) [cell envelope] ⇌ 1-phosphatidyl-1D-myo-inositol 4,5-bisphosphate (1-18:3, 2-18:3) [cytoplasm] | several | - | - | -
1-phosphatidyl-1D-myo-inositol 4,5-bisphosphate (1-18:3, 2-18:3) SLIME rxn | 1-phosphatidyl-1D-myo-inositol 4,5-bisphosphate (1-18:3, 2-18:3) → 0.55686 C18:3 chain + 0.85504 1-phosphatidyl-1D-myo-inositol backbone | cytoplasm | - | - | -
1-phosphatidyl-1D-myo-inositol (1-18:3, 2-18:3) SLIME rxn | 1-phosphatidyl-1D-myo-inositol (1-18:3, 2-18:3) → 0.55686 C18:3 chain + 0.85504 1-phosphatidyl-1D-myo-inositol backbone | cytoplasm | - | - | -
1-phosphatidyl-1D-myo-inositol 4-phosphate (1-18:3, 2-18:3) transport, cell envelope-ER membrane | 1-phosphatidyl-1D-myo-inositol 4-phosphate (1-18:3, 2-18:3) [cell envelope] ⇌ 1-phosphatidyl-1D-myo-inositol 4-phosphate (1-18:3, 2-18:3) [endoplasmic reticulum membrane] | several | - | - | -
PI 4-P phosphatase (1-18:3, 2-18:3), ER membrane | 1-phosphatidyl-1D-myo-inositol 4-phosphate (1-18:3, 2-18:3) + H2O → 1-phosphatidyl-1D-myo-inositol (1-18:3, 2-18:3) + phosphate | endoplasmic reticulum membrane | - | RHTO_03093 or RHTO_06596 | -
1-phosphatidyl-1D-myo-inositol 4,5-bisphosphate (1-18:3, 2-18:3) transport, cell envelope-ER membrane | 1-phosphatidyl-1D-myo-inositol 4,5-bisphosphate (1-18:3, 2-18:3) [cell envelope] ⇌ 1-phosphatidyl-1D-myo-inositol 4,5-bisphosphate (1-18:3, 2-18:3) [endoplasmic reticulum membrane] | several | - | - | -
PI 3-P 5-kinase (1-18:2, 2-18:1), vacuolar membrane | 1-phosphatidyl-1D-myo-inositol 3-phosphate (1-18:2, 2-18:1) + ATP → 1-phosphatidyl-1D-myo-inositol 3,5-bisphosphate (1-18:2, 2-18:1) + H+ + ADP | vacuolar membrane | - | RHTO_03528 | -
PI 3,5-P2 phosphatase (1-18:2, 2-18:1), vacuolar membrane | 1-phosphatidyl-1D-myo-inositol 3,5-bisphosphate (1-18:2, 2-18:1) + H2O → 1-phosphatidyl-1D-myo-inositol 3-phosphate (1-18:2, 2-18:1) + phosphate | vacuolar membrane | - | RHTO_07205 and RHTO_02617 | -
1-phosphatidyl-1D-myo-inositol 3-phosphate (1-18:2, 2-18:1) transport, vacuolar membrane-ER membrane | 1-phosphatidyl-1D-myo-inositol 3-phosphate (1-18:2, 2-18:1) [vacuolar membrane] ⇌ 1-phosphatidyl-1D-myo-inositol 3-phosphate (1-18:2, 2-18:1) [endoplasmic reticulum membrane] | several | - | - | -
PI 3-P phosphatase (1-18:2, 2-18:1), ER membrane | 1-phosphatidyl-1D-myo-inositol 3-phosphate (1-18:2, 2-18:1) + H2O → 1-phosphatidyl-1D-myo-inositol (1-18:2, 2-18:1) + phosphate | endoplasmic reticulum membrane | - | RHTO_03093 or RHTO_06596 | -
1-phosphatidyl-1D-myo-inositol 3-phosphate (1-18:2, 2-18:1) transport, vacuolar membrane-Golgi membrane | 1-phosphatidyl-1D-myo-inositol 3-phosphate (1-18:2, 2-18:1) [vacuolar membrane] ⇌ 1-phosphatidyl-1D-myo-inositol 3-phosphate (1-18:2, 2-18:1) [Golgi membrane] | several | - | - | -
PI 3-P phosphatase (1-18:2, 2-18:1), Golgi membrane | 1-phosphatidyl-1D-myo-inositol 3-phosphate (1-18:2, 2-18:1) + H2O → 1-phosphatidyl-1D-myo-inositol (1-18:2, 2-18:1) + phosphate | Golgi membrane | - | RHTO_03093 or RHTO_06596 | -
1-phosphatidyl-1D-myo-inositol 3,5-bisphosphate (1-18:2, 2-18:1) transport, vacuolar membrane-cytoplasm | 1-phosphatidyl-1D-myo-inositol 3,5-bisphosphate (1-18:2, 2-18:1) [vacuolar membrane] ⇌ 1-phosphatidyl-1D-myo-inositol 3,5-bisphosphate (1-18:2, 2-18:1) [cytoplasm] | several | - | - | -
PI 3,5-P2 phosphatase (1-18:2, 2-18:1), cytoplasm | 1-phosphatidyl-1D-myo-inositol 3,5-bisphosphate (1-18:2, 2-18:1) + H2O → 1-phosphatidyl-1D-myo-inositol 3-phosphate (1-18:2, 2-18:1) + phosphate | cytoplasm | - | RHTO_02964 | -
PI 3-P phosphatase (1-18:2, 2-18:1), cytoplasm | 1-phosphatidyl-1D-myo-inositol 3-phosphate (1-18:2, 2-18:1) + H2O → 1-phosphatidyl-1D-myo-inositol (1-18:2, 2-18:1) + phosphate | cytoplasm | - | RHTO_02964 | -
1-phosphatidyl-1D-myo-inositol 3-phosphate (1-18:2, 2-18:1) SLIME rxn | 1-phosphatidyl-1D-myo-inositol 3-phosphate (1-18:2, 2-18:1) → 0.28044 C18:2 chain + 0.86108 1-phosphatidyl-1D-myo-inositol backbone + 0.28246 C18:1 chain | cytoplasm | - | - | -
1-phosphatidyl-1D-myo-inositol 3,5-bisphosphate (1-18:2, 2-18:1) SLIME rxn | 1-phosphatidyl-1D-myo-inositol 3,5-bisphosphate (1-18:2, 2-18:1) → 0.28044 C18:2 chain + 0.86108 1-phosphatidyl-1D-myo-inositol backbone + 0.28246 C18:1 chain | cytoplasm | - | - | -
1-phosphatidyl-1D-myo-inositol 3,5-bisphosphate (1-18:2, 2-18:1) transport, vacuolar membrane-cell envelope | 1-phosphatidyl-1D-myo-inositol 3,5-bisphosphate (1-18:2, 2-18:1) [vacuolar membrane] ⇌ 1-phosphatidyl-1D-myo-inositol 3,5-bisphosphate (1-18:2, 2-18:1) [cell envelope] | several | - | - | -
PI 3,5-P2 phosphatase (1-18:2, 2-18:1), cell envelope | 1-phosphatidyl-1D-myo-inositol 3,5-bisphosphate (1-18:2, 2-18:1) + H2O → 1-phosphatidyl-1D-myo-inositol 3-phosphate (1-18:2, 2-18:1) + phosphate | cell envelope | - | RHTO_02964 | -
PI 3-P phosphatase (1-18:2, 2-18:1), cell envelope | 1-phosphatidyl-1D-myo-inositol 3-phosphate (1-18:2, 2-18:1) + H2O → 1-phosphatidyl-1D-myo-inositol (1-18:2, 2-18:1) + phosphate | cell envelope | - | RHTO_02964 | -
PI 3-P 5-kinase (1-18:3, 2-18:1), vacuolar membrane | 1-phosphatidyl-1D-myo-inositol 3-phosphate (1-18:3, 2-18:1) + ATP → 1-phosphatidyl-1D-myo-inositol 3,5-bisphosphate (1-18:3, 2-18:1) + H+ + ADP | vacuolar membrane | - | RHTO_03528 | -
PI 3,5-P2 phosphatase (1-18:3, 2-18:1), vacuolar membrane | 1-phosphatidyl-1D-myo-inositol 3,5-bisphosphate (1-18:3, 2-18:1) + H2O → 1-phosphatidyl-1D-myo-inositol 3-phosphate (1-18:3, 2-18:1) + phosphate | vacuolar membrane | - | RHTO_07205 and RHTO_02617 | -
1-phosphatidyl-1D-myo-inositol 3-phosphate (1-18:3, 2-18:1) transport, vacuolar membrane-ER membrane | 1-phosphatidyl-1D-myo-inositol 3-phosphate (1-18:3, 2-18:1) [vacuolar membrane] ⇌ 1-phosphatidyl-1D-myo-inositol 3-phosphate (1-18:3, 2-18:1) [endoplasmic reticulum membrane] | several | - | - | -
PI 3-P phosphatase (1-18:3, 2-18:1), ER membrane | 1-phosphatidyl-1D-myo-inositol 3-phosphate (1-18:3, 2-18:1) + H2O → 1-phosphatidyl-1D-myo-inositol (1-18:3, 2-18:1) + phosphate | endoplasmic reticulum membrane | - | RHTO_03093 or RHTO_06596 | -
1-phosphatidyl-1D-myo-inositol 3-phosphate (1-18:3, 2-18:1) transport, vacuolar membrane-Golgi membrane | 1-phosphatidyl-1D-myo-inositol 3-phosphate (1-18:3, 2-18:1) [vacuolar membrane] ⇌ 1-phosphatidyl-1D-myo-inositol 3-phosphate (1-18:3, 2-18:1) [Golgi membrane] | several | - | - | -
PI 3-P phosphatase (1-18:3, 2-18:1), Golgi membrane | 1-phosphatidyl-1D-myo-inositol 3-phosphate (1-18:3, 2-18:1) + H2O → 1-phosphatidyl-1D-myo-inositol (1-18:3, 2-18:1) + phosphate | Golgi membrane | - | RHTO_03093 or RHTO_06596 | -
1-phosphatidyl-1D-myo-inositol 3,5-bisphosphate (1-18:3, 2-18:1) transport, vacuolar membrane-cytoplasm | 1-phosphatidyl-1D-myo-inositol 3,5-bisphosphate (1-18:3, 2-18:1) [vacuolar membrane] ⇌ 1-phosphatidyl-1D-myo-inositol 3,5-bisphosphate (1-18:3, 2-18:1) [cytoplasm] | several | - | - | -
PI 3,5-P2 phosphatase (1-18:3, 2-18:1), cytoplasm | 1-phosphatidyl-1D-myo-inositol 3,5-bisphosphate (1-18:3, 2-18:1) + H2O → 1-phosphatidyl-1D-myo-inositol 3-phosphate (1-18:3, 2-18:1) + phosphate | cytoplasm | - | RHTO_02964 | -
PI 3-P phosphatase (1-18:3, 2-18:1), cytoplasm | 1-phosphatidyl-1D-myo-inositol 3-phosphate (1-18:3, 2-18:1) + H2O → 1-phosphatidyl-1D-myo-inositol (1-18:3, 2-18:1) + phosphate | cytoplasm | - | RHTO_02964 | -
1-phosphatidyl-1D-myo-inositol 3-phosphate (1-18:3, 2-18:1) SLIME rxn | 1-phosphatidyl-1D-myo-inositol 3-phosphate (1-18:3, 2-18:1) → 0.27843 C18:3 chain + 0.85907 1-phosphatidyl-1D-myo-inositol backbone + 0.28246 C18:1 chain | cytoplasm | - | - | -
1-phosphatidyl-1D-myo-inositol 3,5-bisphosphate (1-18:3, 2-18:1) SLIME rxn | 1-phosphatidyl-1D-myo-inositol 3,5-bisphosphate (1-18:3, 2-18:1) → 0.27843 C18:3 chain + 0.85907 1-phosphatidyl-1D-myo-inositol backbone + 0.28246 C18:1 chain | cytoplasm | - | - | -
1-phosphatidyl-1D-myo-inositol 3,5-bisphosphate (1-18:3, 2-18:1) transport, vacuolar membrane-cell envelope | 1-phosphatidyl-1D-myo-inositol 3,5-bisphosphate (1-18:3, 2-18:1) [vacuolar membrane] ⇌ 1-phosphatidyl-1D-myo-inositol 3,5-bisphosphate (1-18:3, 2-18:1) [cell envelope] | several | - | - | -
PI 3,5-P2 phosphatase (1-18:3, 2-18:1), cell envelope | 1-phosphatidyl-1D-myo-inositol 3,5-bisphosphate (1-18:3, 2-18:1) + H2O → 1-phosphatidyl-1D-myo-inositol 3-phosphate (1-18:3, 2-18:1) + phosphate | cell envelope | - | RHTO_02964 | -
PI 3-P phosphatase (1-18:3, 2-18:1), cell envelope | 1-phosphatidyl-1D-myo-inositol 3-phosphate (1-18:3, 2-18:1) + H2O → 1-phosphatidyl-1D-myo-inositol (1-18:3, 2-18:1) + phosphate | cell envelope | - | RHTO_02964 | -
PI 3-P 5-kinase (1-16:0, 2-18:2), vacuolar membrane | 1-phosphatidyl-1D-myo-inositol 3-phosphate (1-16:0, 2-18:2) + ATP → 1-phosphatidyl-1D-myo-inositol 3,5-bisphosphate (1-16:0, 2-18:2) + H+ + ADP | vacuolar membrane | - | RHTO_03528 | -
PI 3,5-P2 phosphatase (1-16:0, 2-18:2), vacuolar membrane | 1-phosphatidyl-1D-myo-inositol 3,5-bisphosphate (1-16:0, 2-18:2) + H2O → 1-phosphatidyl-1D-myo-inositol 3-phosphate (1-16:0, 2-18:2) + phosphate | vacuolar membrane | - | RHTO_07205 and RHTO_02617 | -
1-phosphatidyl-1D-myo-inositol 3-phosphate (1-16:0, 2-18:2) transport, vacuolar membrane-ER membrane | 1-phosphatidyl-1D-myo-inositol 3-phosphate (1-16:0, 2-18:2) [vacuolar membrane] ⇌ 1-phosphatidyl-1D-myo-inositol 3-phosphate (1-16:0, 2-18:2) [endoplasmic reticulum membrane] | several | - | - | -
PI 3-P phosphatase (1-16:0, 2-18:2), ER membrane | 1-phosphatidyl-1D-myo-inositol 3-phosphate (1-16:0, 2-18:2) + H2O → 1-phosphatidyl-1D-myo-inositol (1-16:0, 2-18:2) + phosphate | endoplasmic reticulum membrane | - | RHTO_03093 or RHTO_06596 | -
1-phosphatidyl-1D-myo-inositol 3-phosphate (1-16:0, 2-18:2) transport, vacuolar membrane-Golgi membrane | 1-phosphatidyl-1D-myo-inositol 3-phosphate (1-16:0, 2-18:2) [vacuolar membrane] ⇌ 1-phosphatidyl-1D-myo-inositol 3-phosphate (1-16:0, 2-18:2) [Golgi membrane] | several | - | - | -
PI 3-P phosphatase (1-16:0, 2-18:2), Golgi membrane | 1-phosphatidyl-1D-myo-inositol 3-phosphate (1-16:0, 2-18:2) + H2O → 1-phosphatidyl-1D-myo-inositol (1-16:0, 2-18:2) + phosphate | Golgi membrane | - | RHTO_03093 or RHTO_06596 | -
1-phosphatidyl-1D-myo-inositol 3,5-bisphosphate (1-16:0, 2-18:2) transport, vacuolar membrane-cytoplasm | 1-phosphatidyl-1D-myo-inositol 3,5-bisphosphate (1-16:0, 2-18:2) [vacuolar membrane] ⇌ 1-phosphatidyl-1D-myo-inositol 3,5-bisphosphate (1-16:0, 2-18:2) [cytoplasm] | several | - | - | -
PI 3,5-P2 phosphatase (1-16:0, 2-18:2), cytoplasm | 1-phosphatidyl-1D-myo-inositol 3,5-bisphosphate (1-16:0, 2-18:2) + H2O → 1-phosphatidyl-1D-myo-inositol 3-phosphate (1-16:0, 2-18:2) + phosphate | cytoplasm | - | RHTO_02964 | -
PI 3-P phosphatase (1-16:0, 2-18:2), cytoplasm | 1-phosphatidyl-1D-myo-inositol 3-phosphate (1-16:0, 2-18:2) + H2O → 1-phosphatidyl-1D-myo-inositol (1-16:0, 2-18:2) + phosphate | cytoplasm | - | RHTO_02964 | -
1-phosphatidyl-1D-myo-inositol 3-phosphate (1-16:0, 2-18:2) SLIME rxn | 1-phosphatidyl-1D-myo-inositol 3-phosphate (1-16:0, 2-18:2) → 0.28044 C18:2 chain + 0.83504 1-phosphatidyl-1D-myo-inositol backbone + 0.25642 C16:0 chain | cytoplasm | - | - | -
1-phosphatidyl-1D-myo-inositol 3,5-bisphosphate (1-16:0, 2-18:2) SLIME rxn | 1-phosphatidyl-1D-myo-inositol 3,5-bisphosphate (1-16:0, 2-18:2) → 0.28044 C18:2 chain + 0.83504 1-phosphatidyl-1D-myo-inositol backbone + 0.25642 C16:0 chain | cytoplasm | - | - | -
1-phosphatidyl-1D-myo-inositol 3,5-bisphosphate (1-16:0, 2-18:2) transport, vacuolar membrane-cell envelope | 1-phosphatidyl-1D-myo-inositol 3,5-bisphosphate (1-16:0, 2-18:2) [vacuolar membrane] ⇌ 1-phosphatidyl-1D-myo-inositol 3,5-bisphosphate (1-16:0, 2-18:2) [cell envelope] | several | - | - | -
PI 3,5-P2 phosphatase (1-16:0, 2-18:2), cell envelope | 1-phosphatidyl-1D-myo-inositol 3,5-bisphosphate (1-16:0, 2-18:2) + H2O → 1-phosphatidyl-1D-myo-inositol 3-phosphate (1-16:0, 2-18:2) + phosphate | cell envelope | - | RHTO_02964 | -
PI 3-P phosphatase (1-16:0, 2-18:2), cell envelope | 1-phosphatidyl-1D-myo-inositol 3-phosphate (1-16:0, 2-18:2) + H2O → 1-phosphatidyl-1D-myo-inositol (1-16:0, 2-18:2) + phosphate | cell envelope | - | RHTO_02964 | -
PI 3-P 5-kinase (1-18:0, 2-18:2), vacuolar membrane | 1-phosphatidyl-1D-myo-inositol 3-phosphate (1-18:0, 2-18:2) + ATP → 1-phosphatidyl-1D-myo-inositol 3,5-bisphosphate (1-18:0, 2-18:2) + H+ + ADP | vacuolar membrane | - | RHTO_03528 | -
PI 3,5-P2 phosphatase (1-18:0, 2-18:2), vacuolar membrane | 1-phosphatidyl-1D-myo-inositol 3,5-bisphosphate (1-18:0, 2-18:2) + H2O → 1-phosphatidyl-1D-myo-inositol 3-phosphate (1-18:0, 2-18:2) + phosphate | vacuolar membrane | - | RHTO_07205 and RHTO_02617 | -
1-phosphatidyl-1D-myo-inositol 3-phosphate (1-18:0, 2-18:2) transport, vacuolar membrane-ER membrane | 1-phosphatidyl-1D-myo-inositol 3-phosphate (1-18:0, 2-18:2) [vacuolar membrane] ⇌ 1-phosphatidyl-1D-myo-inositol 3-phosphate (1-18:0, 2-18:2) [endoplasmic reticulum membrane] | several | - | - | -
PI 3-P phosphatase (1-18:0, 2-18:2), ER membrane | 1-phosphatidyl-1D-myo-inositol 3-phosphate (1-18:0, 2-18:2) + H2O → 1-phosphatidyl-1D-myo-inositol (1-18:0, 2-18:2) + phosphate | endoplasmic reticulum membrane | - | RHTO_03093 or RHTO_06596 | -
1-phosphatidyl-1D-myo-inositol 3-phosphate (1-18:0, 2-18:2) transport, vacuolar membrane-Golgi membrane | 1-phosphatidyl-1D-myo-inositol 3-phosphate (1-18:0, 2-18:2) [vacuolar membrane] ⇌ 1-phosphatidyl-1D-myo-inositol 3-phosphate (1-18:0, 2-18:2) [Golgi membrane] | several | - | - | -
PI 3-P phosphatase (1-18:0, 2-18:2), Golgi membrane | 1-phosphatidyl-1D-myo-inositol 3-phosphate (1-18:0, 2-18:2) + H2O → 1-phosphatidyl-1D-myo-inositol (1-18:0, 2-18:2) + phosphate | Golgi membrane | - | RHTO_03093 or RHTO_06596 | -
1-phosphatidyl-1D-myo-inositol 3,5-bisphosphate (1-18:0, 2-18:2) transport, vacuolar membrane-cytoplasm | 1-phosphatidyl-1D-myo-inositol 3,5-bisphosphate (1-18:0, 2-18:2) [vacuolar membrane] ⇌ 1-phosphatidyl-1D-myo-inositol 3,5-bisphosphate (1-18:0, 2-18:2) [cytoplasm] | several | - | - | -
PI 3,5-P2 phosphatase (1-18:0, 2-18:2), cytoplasm | 1-phosphatidyl-1D-myo-inositol 3,5-bisphosphate (1-18:0, 2-18:2) + H2O → 1-phosphatidyl-1D-myo-inositol 3-phosphate (1-18:0, 2-18:2) + phosphate | cytoplasm | - | RHTO_02964 | -
PI 3-P phosphatase (1-18:0, 2-18:2), cytoplasm | 1-phosphatidyl-1D-myo-inositol 3-phosphate (1-18:0, 2-18:2) + H2O → 1-phosphatidyl-1D-myo-inositol (1-18:0, 2-18:2) + phosphate | cytoplasm | - | RHTO_02964 | -
1-phosphatidyl-1D-myo-inositol 3-phosphate (1-18:0, 2-18:2) SLIME rxn | 1-phosphatidyl-1D-myo-inositol 3-phosphate (1-18:0, 2-18:2) → 0.28044 C18:2 chain + 0.8631 1-phosphatidyl-1D-myo-inositol backbone + 0.28448 C18:0 chain | cytoplasm | - | - | -
1-phosphatidyl-1D-myo-inositol 3,5-bisphosphate (1-18:0, 2-18:2) SLIME rxn | 1-phosphatidyl-1D-myo-inositol 3,5-bisphosphate (1-18:0, 2-18:2) → 0.28044 C18:2 chain + 0.8631 1-phosphatidyl-1D-myo-inositol backbone + 0.28448 C18:0 chain | cytoplasm | - | - | -
1-phosphatidyl-1D-myo-inositol 3,5-bisphosphate (1-18:0, 2-18:2) transport, vacuolar membrane-cell envelope | 1-phosphatidyl-1D-myo-inositol 3,5-bisphosphate (1-18:0, 2-18:2) [vacuolar membrane] ⇌ 1-phosphatidyl-1D-myo-inositol 3,5-bisphosphate (1-18:0, 2-18:2) [cell envelope] | several | - | - | -
PI 3,5-P2 phosphatase (1-18:0, 2-18:2), cell envelope | 1-phosphatidyl-1D-myo-inositol 3,5-bisphosphate (1-18:0, 2-18:2) + H2O → 1-phosphatidyl-1D-myo-inositol 3-phosphate (1-18:0, 2-18:2) + phosphate | cell envelope | - | RHTO_02964 | -
PI 3-P phosphatase (1-18:0, 2-18:2), cell envelope | 1-phosphatidyl-1D-myo-inositol 3-phosphate (1-18:0, 2-18:2) + H2O → 1-phosphatidyl-1D-myo-inositol (1-18:0, 2-18:2) + phosphate | cell envelope | - | RHTO_02964 | -
PI 3-P 5-kinase (1-18:2, 2-18:2), vacuolar membrane | 1-phosphatidyl-1D-myo-inositol 3-phosphate (1-18:2, 2-18:2) + ATP → 1-phosphatidyl-1D-myo-inositol 3,5-bisphosphate (1-18:2, 2-18:2) + H+ + ADP | vacuolar membrane | - | RHTO_03528 | -
PI 3,5-P2 phosphatase (1-18:2, 2-18:2), vacuolar membrane | 1-phosphatidyl-1D-myo-inositol 3,5-bisphosphate (1-18:2, 2-18:2) + H2O → 1-phosphatidyl-1D-myo-inositol 3-phosphate (1-18:2, 2-18:2) + phosphate | vacuolar membrane | - | RHTO_07205 and RHTO_02617 | -
1-phosphatidyl-1D-myo-inositol 3-phosphate (1-18:2, 2-18:2) transport, vacuolar membrane-ER membrane | 1-phosphatidyl-1D-myo-inositol 3-phosphate (1-18:2, 2-18:2) [vacuolar membrane] ⇌ 1-phosphatidyl-1D-myo-inositol 3-phosphate (1-18:2, 2-18:2) [endoplasmic reticulum membrane] | several | - | - | -
PI 3-P phosphatase (1-18:2, 2-18:2), ER membrane | 1-phosphatidyl-1D-myo-inositol 3-phosphate (1-18:2, 2-18:2) + H2O → 1-phosphatidyl-1D-myo-inositol (1-18:2, 2-18:2) + phosphate | endoplasmic reticulum membrane | - | RHTO_03093 or RHTO_06596 | -
1-phosphatidyl-1D-myo-inositol 3-phosphate (1-18:2, 2-18:2) transport, vacuolar membrane-Golgi membrane | 1-phosphatidyl-1D-myo-inositol 3-phosphate (1-18:2, 2-18:2) [vacuolar membrane] ⇌ 1-phosphatidyl-1D-myo-inositol 3-phosphate (1-18:2, 2-18:2) [Golgi membrane] | several | - | - | -
PI 3-P phosphatase (1-18:2, 2-18:2), Golgi membrane | 1-phosphatidyl-1D-myo-inositol 3-phosphate (1-18:2, 2-18:2) + H2O → 1-phosphatidyl-1D-myo-inositol (1-18:2, 2-18:2) + phosphate | Golgi membrane | - | RHTO_03093 or RHTO_06596 | -
1-phosphatidyl-1D-myo-inositol 3,5-bisphosphate (1-18:2, 2-18:2) transport, vacuolar membrane-cytoplasm | 1-phosphatidyl-1D-myo-inositol 3,5-bisphosphate (1-18:2, 2-18:2) [vacuolar membrane] ⇌ 1-phosphatidyl-1D-myo-inositol 3,5-bisphosphate (1-18:2, 2-18:2) [cytoplasm] | several | - | - | -
PI 3,5-P2 phosphatase (1-18:2, 2-18:2), cytoplasm | 1-phosphatidyl-1D-myo-inositol 3,5-bisphosphate (1-18:2, 2-18:2) + H2O → 1-phosphatidyl-1D-myo-inositol 3-phosphate (1-18:2, 2-18:2) + phosphate | cytoplasm | - | RHTO_02964 | -
PI 3-P phosphatase (1-18:2, 2-18:2), cytoplasm | 1-phosphatidyl-1D-myo-inositol 3-phosphate (1-18:2, 2-18:2) + H2O → 1-phosphatidyl-1D-myo-inositol (1-18:2, 2-18:2) + phosphate | cytoplasm | - | RHTO_02964 | -
1-phosphatidyl-1D-myo-inositol 3-phosphate (1-18:2, 2-18:2) SLIME rxn | 1-phosphatidyl-1D-myo-inositol 3-phosphate (1-18:2, 2-18:2) → 0.56088 C18:2 chain + 0.85906 1-phosphatidyl-1D-myo-inositol backbone | cytoplasm | - | - | -
1-phosphatidyl-1D-myo-inositol 3,5-bisphosphate (1-18:2, 2-18:2) SLIME rxn | 1-phosphatidyl-1D-myo-inositol 3,5-bisphosphate (1-18:2, 2-18:2) → 0.56088 C18:2 chain + 0.85906 1-phosphatidyl-1D-myo-inositol backbone | cytoplasm | - | - | -
1-phosphatidyl-1D-myo-inositol 3,5-bisphosphate (1-18:2, 2-18:2) transport, vacuolar membrane-cell envelope | 1-phosphatidyl-1D-myo-inositol 3,5-bisphosphate (1-18:2, 2-18:2) [vacuolar membrane] ⇌ 1-phosphatidyl-1D-myo-inositol 3,5-bisphosphate (1-18:2, 2-18:2) [cell envelope] | several | - | - | -
PI 3,5-P2 phosphatase (1-18:2, 2-18:2), cell envelope | 1-phosphatidyl-1D-myo-inositol 3,5-bisphosphate (1-18:2, 2-18:2) + H2O → 1-phosphatidyl-1D-myo-inositol 3-phosphate (1-18:2, 2-18:2) + phosphate | cell envelope | - | RHTO_02964 | -
PI 3-P phosphatase (1-18:2, 2-18:2), cell envelope | 1-phosphatidyl-1D-myo-inositol 3-phosphate (1-18:2, 2-18:2) + H2O → 1-phosphatidyl-1D-myo-inositol (1-18:2, 2-18:2) + phosphate | cell envelope | - | RHTO_02964 | -
PI 3-P 5-kinase (1-18:3, 2-18:2), vacuolar membrane | 1-phosphatidyl-1D-myo-inositol 3-phosphate (1-18:3, 2-18:2) + ATP → 1-phosphatidyl-1D-myo-inositol 3,5-bisphosphate (1-18:3, 2-18:2) + H+ + ADP | vacuolar membrane | - | RHTO_03528 | -
PI 3,5-P2 phosphatase (1-18:3, 2-18:2), vacuolar membrane | 1-phosphatidyl-1D-myo-inositol 3,5-bisphosphate (1-18:3, 2-18:2) + H2O → 1-phosphatidyl-1D-myo-inositol 3-phosphate (1-18:3, 2-18:2) + phosphate | vacuolar membrane | - | RHTO_07205 and RHTO_02617 | -
1-phosphatidyl-1D-myo-inositol 3-phosphate (1-18:3, 2-18:2) transport, vacuolar membrane-ER membrane | 1-phosphatidyl-1D-myo-inositol 3-phosphate (1-18:3, 2-18:2) [vacuolar membrane] ⇌ 1-phosphatidyl-1D-myo-inositol 3-phosphate (1-18:3, 2-18:2) [endoplasmic reticulum membrane] | several | - | - | -
PI 3-P phosphatase (1-18:3, 2-18:2), ER membrane | 1-phosphatidyl-1D-myo-inositol 3-phosphate (1-18:3, 2-18:2) + H2O → 1-phosphatidyl-1D-myo-inositol (1-18:3, 2-18:2) + phosphate | endoplasmic reticulum membrane | - | RHTO_03093 or RHTO_06596 | -
1-phosphatidyl-1D-myo-inositol 3-phosphate (1-18:3, 2-18:2) transport, vacuolar membrane-Golgi membrane | 1-phosphatidyl-1D-myo-inositol 3-phosphate (1-18:3, 2-18:2) [vacuolar membrane] ⇌ 1-phosphatidyl-1D-myo-inositol 3-phosphate (1-18:3, 2-18:2) [Golgi membrane] | several | - | - | -
PI 3-P phosphatase (1-18:3, 2-18:2), Golgi membrane | 1-phosphatidyl-1D-myo-inositol 3-phosphate (1-18:3, 2-18:2) + H2O → 1-phosphatidyl-1D-myo-inositol (1-18:3, 2-18:2) + phosphate | Golgi membrane | - | RHTO_03093 or RHTO_06596 | -
1-phosphatidyl-1D-myo-inositol 3,5-bisphosphate (1-18:3, 2-18:2) transport, vacuolar membrane-cytoplasm | 1-phosphatidyl-1D-myo-inositol 3,5-bisphosphate (1-18:3, 2-18:2) [vacuolar membrane] ⇌ 1-phosphatidyl-1D-myo-inositol 3,5-bisphosphate (1-18:3, 2-18:2) [cytoplasm] | several | - | - | -
PI 3,5-P2 phosphatase (1-18:3, 2-18:2), cytoplasm | 1-phosphatidyl-1D-myo-inositol 3,5-bisphosphate (1-18:3, 2-18:2) + H2O → 1-phosphatidyl-1D-myo-inositol 3-phosphate (1-18:3, 2-18:2) + phosphate | cytoplasm | - | RHTO_02964 | -
PI 3-P phosphatase (1-18:3, 2-18:2), cytoplasm | 1-phosphatidyl-1D-myo-inositol 3-phosphate (1-18:3, 2-18:2) + H2O → 1-phosphatidyl-1D-myo-inositol (1-18:3, 2-18:2) + phosphate | cytoplasm | - | RHTO_02964 | -
1-phosphatidyl-1D-myo-inositol 3-phosphate (1-18:3, 2-18:2) SLIME rxn | 1-phosphatidyl-1D-myo-inositol 3-phosphate (1-18:3, 2-18:2) → 0.28044 C18:2 chain + 0.27843 C18:3 chain + 0.85705 1-phosphatidyl-1D-myo-inositol backbone | cytoplasm | - | - | -
1-phosphatidyl-1D-myo-inositol 3,5-bisphosphate (1-18:3, 2-18:2) SLIME rxn | 1-phosphatidyl-1D-myo-inositol 3,5-bisphosphate (1-18:3, 2-18:2) → 0.28044 C18:2 chain + 0.27843 C18:3 chain + 0.85705 1-phosphatidyl-1D-myo-inositol backbone | cytoplasm | - | - | -
1-phosphatidyl-1D-myo-inositol 3,5-bisphosphate (1-18:3, 2-18:2) transport, vacuolar membrane-cell envelope | 1-phosphatidyl-1D-myo-inositol 3,5-bisphosphate (1-18:3, 2-18:2) [vacuolar membrane] ⇌ 1-phosphatidyl-1D-myo-inositol 3,5-bisphosphate (1-18:3, 2-18:2) [cell envelope] | several | - | - | -
PI 3,5-P2 phosphatase (1-18:3, 2-18:2), cell envelope | 1-phosphatidyl-1D-myo-inositol 3,5-bisphosphate (1-18:3, 2-18:2) + H2O → 1-phosphatidyl-1D-myo-inositol 3-phosphate (1-18:3, 2-18:2) + phosphate | cell envelope | - | RHTO_02964 | -
PI 3-P phosphatase (1-18:3, 2-18:2), cell envelope | 1-phosphatidyl-1D-myo-inositol 3-phosphate (1-18:3, 2-18:2) + H2O → 1-phosphatidyl-1D-myo-inositol (1-18:3, 2-18:2) + phosphate | cell envelope | - | RHTO_02964 | -
PI 3-P 5-kinase (1-16:0, 2-18:3), vacuolar membrane | 1-phosphatidyl-1D-myo-inositol 3-phosphate (1-16:0, 2-18:3) + ATP → 1-phosphatidyl-1D-myo-inositol 3,5-bisphosphate (1-16:0, 2-18:3) + H+ + ADP | vacuolar membrane | - | RHTO_03528 | -
PI 3,5-P2 phosphatase (1-16:0, 2-18:3), vacuolar membrane | 1-phosphatidyl-1D-myo-inositol 3,5-bisphosphate (1-16:0, 2-18:3) + H2O → 1-phosphatidyl-1D-myo-inositol 3-phosphate (1-16:0, 2-18:3) + phosphate | vacuolar membrane | - | RHTO_07205 and RHTO_02617 | -
1-phosphatidyl-1D-myo-inositol 3-phosphate (1-16:0, 2-18:3) transport, vacuolar membrane-ER membrane | 1-phosphatidyl-1D-myo-inositol 3-phosphate (1-16:0, 2-18:3) [vacuolar membrane] ⇌ 1-phosphatidyl-1D-myo-inositol 3-phosphate (1-16:0, 2-18:3) [endoplasmic reticulum membrane] | several | - | - | -
PI 3-P phosphatase (1-16:0, 2-18:3), ER membrane | 1-phosphatidyl-1D-myo-inositol 3-phosphate (1-16:0, 2-18:3) + H2O → 1-phosphatidyl-1D-myo-inositol (1-16:0, 2-18:3) + phosphate | endoplasmic reticulum membrane | - | RHTO_03093 or RHTO_06596 | -
1-phosphatidyl-1D-myo-inositol 3-phosphate (1-16:0, 2-18:3) transport, vacuolar membrane-Golgi membrane | 1-phosphatidyl-1D-myo-inositol 3-phosphate (1-16:0, 2-18:3) [vacuolar membrane] ⇌ 1-phosphatidyl-1D-myo-inositol 3-phosphate (1-16:0, 2-18:3) [Golgi membrane] | several | - | - | -
PI 3-P phosphatase (1-16:0, 2-18:3), Golgi membrane | 1-phosphatidyl-1D-myo-inositol 3-phosphate (1-16:0, 2-18:3) + H2O → 1-phosphatidyl-1D-myo-inositol (1-16:0, 2-18:3) + phosphate | Golgi membrane | - | RHTO_03093 or RHTO_06596 | -
1-phosphatidyl-1D-myo-inositol 3,5-bisphosphate (1-16:0, 2-18:3) transport, vacuolar membrane-cytoplasm | 1-phosphatidyl-1D-myo-inositol 3,5-bisphosphate (1-16:0, 2-18:3) [vacuolar membrane] ⇌ 1-phosphatidyl-1D-myo-inositol 3,5-bisphosphate (1-16:0, 2-18:3) [cytoplasm] | several | - | - | -
PI 3,5-P2 phosphatase (1-16:0, 2-18:3), cytoplasm | 1-phosphatidyl-1D-myo-inositol 3,5-bisphosphate (1-16:0, 2-18:3) + H2O → 1-phosphatidyl-1D-myo-inositol 3-phosphate (1-16:0, 2-18:3) + phosphate | cytoplasm | - | RHTO_02964 | -
PI 3-P phosphatase (1-16:0, 2-18:3), cytoplasm | 1-phosphatidyl-1D-myo-inositol 3-phosphate (1-16:0, 2-18:3) + H2O → 1-phosphatidyl-1D-myo-inositol (1-16:0, 2-18:3) + phosphate | cytoplasm | - | RHTO_02964 | -
1-phosphatidyl-1D-myo-inositol 3-phosphate (1-16:0, 2-18:3) SLIME rxn | 1-phosphatidyl-1D-myo-inositol 3-phosphate (1-16:0, 2-18:3) → 0.27843 C18:3 chain + 0.83303 1-phosphatidyl-1D-myo-inositol backbone + 0.25642 C16:0 chain | cytoplasm | - | - | -
1-phosphatidyl-1D-myo-inositol 3,5-bisphosphate (1-16:0, 2-18:3) SLIME rxn | 1-phosphatidyl-1D-myo-inositol 3,5-bisphosphate (1-16:0, 2-18:3) → 0.27843 C18:3 chain + 0.83303 1-phosphatidyl-1D-myo-inositol backbone + 0.25642 C16:0 chain | cytoplasm | - | - | -
1-phosphatidyl-1D-myo-inositol 3,5-bisphosphate (1-16:0, 2-18:3) transport, vacuolar membrane-cell envelope | 1-phosphatidyl-1D-myo-inositol 3,5-bisphosphate (1-16:0, 2-18:3) [vacuolar membrane] ⇌ 1-phosphatidyl-1D-myo-inositol 3,5-bisphosphate (1-16:0, 2-18:3) [cell envelope] | several | - | - | -
PI 3,5-P2 phosphatase (1-16:0, 2-18:3), cell envelope | 1-phosphatidyl-1D-myo-inositol 3,5-bisphosphate (1-16:0, 2-18:3) + H2O → 1-phosphatidyl-1D-myo-inositol 3-phosphate (1-16:0, 2-18:3) + phosphate | cell envelope | - | RHTO_02964 | -
PI 3-P phosphatase (1-16:0, 2-18:3), cell envelope | 1-phosphatidyl-1D-myo-inositol 3-phosphate (1-16:0, 2-18:3) + H2O → 1-phosphatidyl-1D-myo-inositol (1-16:0, 2-18:3) + phosphate | cell envelope | - | RHTO_02964 | -
PI 3-P 5-kinase (1-18:0, 2-18:3), vacuolar membrane | 1-phosphatidyl-1D-myo-inositol 3-phosphate (1-18:0, 2-18:3) + ATP → 1-phosphatidyl-1D-myo-inositol 3,5-bisphosphate (1-18:0, 2-18:3) + H+ + ADP | vacuolar membrane | - | RHTO_03528 | -
PI 3,5-P2 phosphatase (1-18:0, 2-18:3), vacuolar membrane | 1-phosphatidyl-1D-myo-inositol 3,5-bisphosphate (1-18:0, 2-18:3) + H2O → 1-phosphatidyl-1D-myo-inositol 3-phosphate (1-18:0, 2-18:3) + phosphate | vacuolar membrane | - | RHTO_07205 and RHTO_02617 | -
1-phosphatidyl-1D-myo-inositol 3-phosphate (1-18:0, 2-18:3) transport, vacuolar membrane-ER membrane | 1-phosphatidyl-1D-myo-inositol 3-phosphate (1-18:0, 2-18:3) [vacuolar membrane] ⇌ 1-phosphatidyl-1D-myo-inositol 3-phosphate (1-18:0, 2-18:3) [endoplasmic reticulum membrane] | several | - | - | -
PI 3-P phosphatase (1-18:0, 2-18:3), ER membrane | 1-phosphatidyl-1D-myo-inositol 3-phosphate (1-18:0, 2-18:3) + H2O → 1-phosphatidyl-1D-myo-inositol (1-18:0, 2-18:3) + phosphate | endoplasmic reticulum membrane | - | RHTO_03093 or RHTO_06596 | -
1-phosphatidyl-1D-myo-inositol 3-phosphate (1-18:0, 2-18:3) transport, vacuolar membrane-Golgi membrane | 1-phosphatidyl-1D-myo-inositol 3-phosphate (1-18:0, 2-18:3) [vacuolar membrane] ⇌ 1-phosphatidyl-1D-myo-inositol 3-phosphate (1-18:0, 2-18:3) [Golgi membrane] | several | - | - | -
PI 3-P phosphatase (1-18:0, 2-18:3), Golgi membrane | 1-phosphatidyl-1D-myo-inositol 3-phosphate (1-18:0, 2-18:3) + H2O → 1-phosphatidyl-1D-myo-inositol (1-18:0, 2-18:3) + phosphate | Golgi membrane | - | RHTO_03093 or RHTO_06596 | -
1-phosphatidyl-1D-myo-inositol 3,5-bisphosphate (1-18:0, 2-18:3) transport, vacuolar membrane-cytoplasm | 1-phosphatidyl-1D-myo-inositol 3,5-bisphosphate (1-18:0, 2-18:3) [vacuolar membrane] ⇌ 1-phosphatidyl-1D-myo-inositol 3,5-bisphosphate (1-18:0, 2-18:3) [cytoplasm] | several | - | - | -
PI 3,5-P2 phosphatase (1-18:0, 2-18:3), cytoplasm | 1-phosphatidyl-1D-myo-inositol 3,5-bisphosphate (1-18:0, 2-18:3) + H2O → 1-phosphatidyl-1D-myo-inositol 3-phosphate (1-18:0, 2-18:3) + phosphate | cytoplasm | - | RHTO_02964 | -
PI 3-P phosphatase (1-18:0, 2-18:3), cytoplasm | 1-phosphatidyl-1D-myo-inositol 3-phosphate (1-18:0, 2-18:3) + H2O → 1-phosphatidyl-1D-myo-inositol (1-18:0, 2-18:3) + phosphate | cytoplasm | - | RHTO_02964 | -
1-phosphatidyl-1D-myo-inositol 3-phosphate (1-18:0, 2-18:3) SLIME rxn | 1-phosphatidyl-1D-myo-inositol 3-phosphate (1-18:0, 2-18:3) → 0.27843 C18:3 chain + 0.86109 1-phosphatidyl-1D-myo-inositol backbone + 0.28448 C18:0 chain | cytoplasm | - | - | -
1-phosphatidyl-1D-myo-inositol 3,5-bisphosphate (1-18:0, 2-18:3) SLIME rxn | 1-phosphatidyl-1D-myo-inositol 3,5-bisphosphate (1-18:0, 2-18:3) → 0.27843 C18:3 chain + 0.86109 1-phosphatidyl-1D-myo-inositol backbone + 0.28448 C18:0 chain | cytoplasm | - | - | -
1-phosphatidyl-1D-myo-inositol 3,5-bisphosphate (1-18:0, 2-18:3) transport, vacuolar membrane-cell envelope | 1-phosphatidyl-1D-myo-inositol 3,5-bisphosphate (1-18:0, 2-18:3) [vacuolar membrane] ⇌ 1-phosphatidyl-1D-myo-inositol 3,5-bisphosphate (1-18:0, 2-18:3) [cell envelope] | several | - | - | -
PI 3,5-P2 phosphatase (1-18:0, 2-18:3), cell envelope | 1-phosphatidyl-1D-myo-inositol 3,5-bisphosphate (1-18:0, 2-18:3) + H2O → 1-phosphatidyl-1D-myo-inositol 3-phosphate (1-18:0, 2-18:3) + phosphate | cell envelope | - | RHTO_02964 | -
PI 3-P phosphatase (1-18:0, 2-18:3), cell envelope | 1-phosphatidyl-1D-myo-inositol 3-phosphate (1-18:0, 2-18:3) + H2O → 1-phosphatidyl-1D-myo-inositol (1-18:0, 2-18:3) + phosphate | cell envelope | - | RHTO_02964 | -
PI 3-P 5-kinase (1-18:3, 2-18:3), vacuolar membrane | 1-phosphatidyl-1D-myo-inositol 3-phosphate (1-18:3, 2-18:3) + ATP → 1-phosphatidyl-1D-myo-inositol 3,5-bisphosphate (1-18:3, 2-18:3) + H+ + ADP | vacuolar membrane | - | RHTO_03528 | -
PI 3,5-P2 phosphatase (1-18:3, 2-18:3), vacuolar membrane | 1-phosphatidyl-1D-myo-inositol 3,5-bisphosphate (1-18:3, 2-18:3) + H2O → 1-phosphatidyl-1D-myo-inositol 3-phosphate (1-18:3, 2-18:3) + phosphate | vacuolar membrane | - | RHTO_07205 and RHTO_02617 | -
1-phosphatidyl-1D-myo-inositol 3-phosphate (1-18:3, 2-18:3) transport, vacuolar membrane-ER membrane | 1-phosphatidyl-1D-myo-inositol 3-phosphate (1-18:3, 2-18:3) [vacuolar membrane] ⇌ 1-phosphatidyl-1D-myo-inositol 3-phosphate (1-18:3, 2-18:3) [endoplasmic reticulum membrane] | several | - | - | -
PI 3-P phosphatase (1-18:3, 2-18:3), ER membrane | 1-phosphatidyl-1D-myo-inositol 3-phosphate (1-18:3, 2-18:3) + H2O → 1-phosphatidyl-1D-myo-inositol (1-18:3, 2-18:3) + phosphate | endoplasmic reticulum membrane | - | RHTO_03093 or RHTO_06596 | -
1-phosphatidyl-1D-myo-inositol 3-phosphate (1-18:3, 2-18:3) transport, vacuolar membrane-Golgi membrane | 1-phosphatidyl-1D-myo-inositol 3-phosphate (1-18:3, 2-18:3) [vacuolar membrane] ⇌ 1-phosphatidyl-1D-myo-inositol 3-phosphate (1-18:3, 2-18:3) [Golgi membrane] | several | - | - | -
PI 3-P phosphatase (1-18:3, 2-18:3), Golgi membrane | 1-phosphatidyl-1D-myo-inositol 3-phosphate (1-18:3, 2-18:3) + H2O → 1-phosphatidyl-1D-myo-inositol (1-18:3, 2-18:3) + phosphate | Golgi membrane | - | RHTO_03093 or RHTO_06596 | -
1-phosphatidyl-1D-myo-inositol 3,5-bisphosphate (1-18:3, 2-18:3) transport, vacuolar membrane-cytoplasm | 1-phosphatidyl-1D-myo-inositol 3,5-bisphosphate (1-18:3, 2-18:3) [vacuolar membrane] ⇌ 1-phosphatidyl-1D-myo-inositol 3,5-bisphosphate (1-18:3, 2-18:3) [cytoplasm] | several | - | - | -
PI 3,5-P2 phosphatase (1-18:3, 2-18:3), cytoplasm | 1-phosphatidyl-1D-myo-inositol 3,5-bisphosphate (1-18:3, 2-18:3) + H2O → 1-phosphatidyl-1D-myo-inositol 3-phosphate (1-18:3, 2-18:3) + phosphate | cytoplasm | - | RHTO_02964 | -
PI 3-P phosphatase (1-18:3, 2-18:3), cytoplasm | 1-phosphatidyl-1D-myo-inositol 3-phosphate (1-18:3, 2-18:3) + H2O → 1-phosphatidyl-1D-myo-inositol (1-18:3, 2-18:3) + phosphate | cytoplasm | - | RHTO_02964 | -
1-phosphatidyl-1D-myo-inositol 3-phosphate (1-18:3, 2-18:3) SLIME rxn | 1-phosphatidyl-1D-myo-inositol 3-phosphate (1-18:3, 2-18:3) → 0.55686 C18:3 chain + 0.85504 1-phosphatidyl-1D-myo-inositol backbone | cytoplasm | - | - | -
1-phosphatidyl-1D-myo-inositol 3,5-bisphosphate (1-18:3, 2-18:3) SLIME rxn | 1-phosphatidyl-1D-myo-inositol 3,5-bisphosphate (1-18:3, 2-18:3) → 0.55686 C18:3 chain + 0.85504 1-phosphatidyl-1D-myo-inositol backbone | cytoplasm | - | - | -
1-phosphatidyl-1D-myo-inositol 3,5-bisphosphate (1-18:3, 2-18:3) transport, vacuolar membrane-cell envelope | 1-phosphatidyl-1D-myo-inositol 3,5-bisphosphate (1-18:3, 2-18:3) [vacuolar membrane] ⇌ 1-phosphatidyl-1D-myo-inositol 3,5-bisphosphate (1-18:3, 2-18:3) [cell envelope] | several | - | - | -
PI 3,5-P2 phosphatase (1-18:3, 2-18:3), cell envelope | 1-phosphatidyl-1D-myo-inositol 3,5-bisphosphate (1-18:3, 2-18:3) + H2O → 1-phosphatidyl-1D-myo-inositol 3-phosphate (1-18:3, 2-18:3) + phosphate | cell envelope | - | RHTO_02964 | -
PI 3-P phosphatase (1-18:3, 2-18:3), cell envelope | 1-phosphatidyl-1D-myo-inositol 3-phosphate (1-18:3, 2-18:3) + H2O → 1-phosphatidyl-1D-myo-inositol (1-18:3, 2-18:3) + phosphate | cell envelope | - | RHTO_02964 | -